AMP biosynthesis via salvage pathway in Botryotinia convoluta

Class: Purine metabolism. Proteins placed by automatic annotation (unreviewed entries).

Sub-pathway: AMP from adenine
Step 1 of 1: adenine phosphoribosyltransferase (EC 2.4.2.7). Genes: BCON_0077g00200 (A0A4Z1I4Y0)
  AMP + diphosphate = 5-phospho-alpha-D-ribose 1-diphosphate + adenine [RHEA:16609]

Sub-pathway: AMP from adenosine
Step 1 of 1: adenosine kinase (EC 2.7.1.20). Genes: BCON_0161g00130 (A0A4Z1HYB2)
  adenosine + ATP = AMP + ADP + H(+) [RHEA:20824]
